A KEGG organism pathway
Organism: Emticicia oligotrophica (Prokaryotes > Bacteria > Bacteroidota > Emticicia)
Derived from the reference map by orthology, which does not show that the pathway is active here.
Only part of this genome's gene assignments is listed here.

## Genes
  Emtol_2479: Phospho-N-acetylmuramoyl-pentapeptide-transferas e [K01000; EC 2.7.8.13]
  Emtol_2810: Alanine racemase [K01798; EC 5.1.1.1, 6.3.2.10]
  Emtol_3511: D-alanine--D-alanine ligase domain protein [K01921; EC 6.3.2.4]
  Emtol_2100: UDP-N-acetylmuramoylalanyl-D-glutamyl-2,6-diamin opimelate/D-alanyl-D-alanylligase [K01929; EC 6.3.2.10]
  Emtol_1838: UDP-N-acetylglucosamine--N-acetylmuramyl-(pentapeptide) pyrophosphoryl-undecaprenol N-acetylglucosamine transferase [K02563; EC 2.4.1.227]
  Emtol_3054: peptidase M15D vanX D-ala-D-ala dipeptidase [K08641; EC 3.4.13.22]

The pathway described above: Vancomycin resistance - Emticicia oligotrophica
KEGG pathway eol01502
Class: Human Diseases > Drug resistance: antimicrobial
